# RNA biosynthesis > DNA-dependent RNA polymerase (Pol) complexes > Pol III catalytic components

Organism: Miscanthus sinensis
Source: MapMan bin assignment (PLAZA 5.0)

RNA biosynthesis > DNA-dependent RNA polymerase (Pol) complexes > Pol III catalytic components > subunit 1 (1):
- Misin12G132100

Identifier: 15.1.3
Parent bin: RNA biosynthesis > DNA-dependent RNA polymerase (Pol) complexes
Child terms with annotated genes: RNA biosynthesis > DNA-dependent RNA polymerase (Pol) complexes > Pol III catalytic components > subunit 1 (1)
